Aminobenzoate degradation - Planococcus maritimus
KEGG pathway pmat00627
Organism: Planococcus maritimus (Prokaryotes > Bacteria > Bacilli > Planococcus)
Projected from a reference pathway through KEGG orthologs, so not all of it need apply to this organism.
Only part of this genome's gene assignments is listed here.
Class: Metabolism > Xenobiotics biodegradation and metabolism

[Reactions]
* 4-Hydroxy-3-methoxy-benzaldehyde => Vanillate. 4-Hydroxy-3-methoxy-benzaldehyde + NAD+ + H2O <=> Vanillate + NADH + H+ (R05699, EC 1.2.1.67). Catalysed by vanillin dehydrogenase: BBI11_06520.
* Parathion => Paraoxon. Parathion + [Reduced NADPH---hemoprotein reductase] + Oxygen <=> Paraoxon + [Oxidized NADPH---hemoprotein reductase] + Sulfur + H2O (R05259, EC 1.14.14.1). Catalysed by cytochrome P450 / NADPH-cytochrome P450 reductase: BBI11_04675.
* Benzamide => Benzoate. Benzamide + H2O <=> Benzoate + Ammonia (R05590, EC 3.5.1.4). Catalysed by amidase: BBI11_00115, BBI11_04300, BBI11_05625, BBI11_15010.
